Menaquinone biosynthesis in Filimonas lacunae

Class: Quinol/quinone metabolism. Proteins placed by automatic annotation (unreviewed entries).

Sub-pathway: menaquinol from 1,4-dihydroxy-2-naphthoate
Step 2 of 2: demethylmenaquinone methyltransferase (EC 2.1.1.163). Genes: menG (SAMN05421788_104310, A0A1N7Q365)
  a 2-demethylmenaquinol + S-adenosyl-L-methionine = a menaquinol + S-adenosyl-L-homocysteine + H(+) [RHEA:42640]

Not placed at a step:
Member: futalosine hydrolase (EC 3.2.2.26). Genes: mqnB (SAMN05421788_10485, A0A1N7PVG1)
  futalosine + H2O = dehypoxanthine futalosine + hypoxanthine [RHEA:25904]
Member: aminodeoxyfutalosine synthase (EC 2.5.1.120). Genes: mqnE (SAMN05421788_1098, A0A1N7R4V5)
  3-[(1-carboxyvinyl)-oxy]benzoate + S-adenosyl-L-methionine + H2O = 6-amino-6-deoxyfutalosine + hydrogencarbonate + L-methionine + H(+) [RHEA:33075]
Member: 5,8-dihydroxy-2-naphthoate synthase (EC 4.1.99.29). Genes: mqnD (SAMN05421788_10486, A0A173M9I6)
  cyclic dehypoxanthinylfutalosinate = 1,4-dihydroxy-6-naphthoate + dihydroxyacetone [RHEA:33087]
Member: chorismate dehydratase (EC 4.2.1.151). Genes: mqnA (SAMN05421788_102181, A0A1N7N514)
  chorismate = 3-[(1-carboxyvinyl)-oxy]benzoate + H2O [RHEA:40051]
